Folate biosynthesis - Pestalotiopsis fici
KEGG pathway pfy00790
Organism: Pestalotiopsis fici (Eukaryotes > Fungi > Ascomycetes > Sordariomycetes)
Projected from a reference pathway through KEGG orthologs, so not all of it need apply to this organism.
Class: Metabolism > Metabolism of cofactors and vitamins

[Tetrahydrofolate biosynthesis, GTP => THF (module M00126, partly present)]
(1) GTP => Formamidopyrimidine nucleoside triphosphate. GTP + H2O <=> Formamidopyrimidine nucleoside triphosphate (R00428, EC 3.5.4.16). Catalysed by GTP cyclohydrolase IA: PFICI_04153, PFICI_08252.
(2) Formamidopyrimidine nucleoside triphosphate => 2,5-Diaminopyrimidine nucleoside triphosphate. Formamidopyrimidine nucleoside triphosphate + H2O <=> 2,5-Diaminopyrimidine nucleoside triphosphate + Formate (R05046, EC 3.5.4.16). Catalysed by GTP cyclohydrolase IA: PFICI_04153, PFICI_08252.
(3) 2,5-Diaminopyrimidine nucleoside triphosphate <=> 2,5-Diamino-6-(5'-triphosphoryl-3',4'-trihydroxy-2'-oxopentyl)-amino-4-oxopyrimidine (R05048, EC 3.5.4.16). Catalysed by GTP cyclohydrolase IA: PFICI_04153, PFICI_08252.
(4) 2,5-Diamino-6-(5'-triphosphoryl-3',4'-trihydroxy-2'-oxopentyl)-amino-4-oxopyrimidine => 7,8-Dihydroneopterin 3'-triphosphate. 7,8-Dihydroneopterin 3'-triphosphate + H2O <=> 2,5-Diamino-6-(5'-triphosphoryl-3',4'-trihydroxy-2'-oxopentyl)-amino-4-oxopyrimidine (R04639, EC 3.5.4.16). Catalysed by GTP cyclohydrolase IA: PFICI_04153, PFICI_08252.
(5) 7,8-Dihydroneopterin 3'-triphosphate => Dihydroneopterin phosphate. Reaction R04638. No gene is listed for this step.
(6) Dihydroneopterin phosphate => 7,8-Dihydroneopterin. Reaction R04621. No gene is listed for this step.
Alternative to steps 5-6: 7,8-Dihydroneopterin 3'-triphosphate => 7,8-Dihydroneopterin. 7,8-Dihydroneopterin 3'-triphosphate + 3 H2O <=> 7,8-Dihydroneopterin + 3 Orthophosphate (R04620, EC 3.1.3.1). Catalysed by alkaline phosphatase: PFICI_11511; alkaline phosphatase D: PFICI_08319, PFICI_08853, PFICI_14116.
(7) 7,8-Dihydroneopterin => 6-(Hydroxymethyl)-7,8-dihydropterin. Reaction R03504. No gene is listed for this step.
(8) 6-(Hydroxymethyl)-7,8-dihydropterin => 6-Hydroxymethyl-7,8-dihydropterin diphosphate. ATP + 6-(Hydroxymethyl)-7,8-dihydropterin <=> AMP + 6-Hydroxymethyl-7,8-dihydropterin diphosphate (R03503, EC 2.7.6.3). Catalysed by 2-amino-4-hydroxy-6-hydroxymethyldihydropteridine diphosphokinase / dihydropteroate synthase: PFICI_05162.
(9) From the product of step 7: 6-(Hydroxymethyl)-7,8-dihydropterin => Dihydropteroate. 6-(Hydroxymethyl)-7,8-dihydropterin + 4-Aminobenzoate <=> Dihydropteroate + H2O (R03066, EC 2.5.1.15). Catalysed by 2-amino-4-hydroxy-6-hydroxymethyldihydropteridine diphosphokinase / dihydropteroate synthase: PFICI_05162.
(10) From the product of step 8: 6-Hydroxymethyl-7,8-dihydropterin diphosphate => Dihydropteroate. 6-Hydroxymethyl-7,8-dihydropterin diphosphate + 4-Aminobenzoate <=> Diphosphate + Dihydropteroate (R03067, EC 2.5.1.15). Catalysed by 2-amino-4-hydroxy-6-hydroxymethyldihydropteridine diphosphokinase / dihydropteroate synthase: PFICI_05162.
(11) Dihydropteroate => Dihydrofolate. ATP + Dihydropteroate + L-Glutamate <=> ADP + Orthophosphate + Dihydrofolate (R02237, EC 6.3.2.12, 6.3.2.17). Catalysed by folylpolyglutamate synthase: PFICI_06294, PFICI_06295; dihydrofolate synthase: PFICI_13397.
(12) Dihydrofolate <=> Tetrahydrofolate. Tetrahydrofolate + NAD+ <=> Dihydrofolate + NADH + H+ (R00936, EC 1.5.1.3). Catalysed by dihydrofolate reductase: PFICI_08133. Alternatively: Tetrahydrofolate + NADP+ <=> Dihydrofolate + NADPH + H+ (R00939, EC 1.5.1.3). Catalysed by dihydrofolate reductase: PFICI_08133.

[Molybdenum cofactor biosynthesis, GTP => molybdenum cofactor (module M00880, partly present)]
(1) GTP => (8S)-3',8-Cyclo-7,8-dihydroguanosine 5'-triphosphate. GTP + S-Adenosyl-L-methionine + Reduced acceptor <=> (8S)-3',8-Cyclo-7,8-dihydroguanosine 5'-triphosphate + 5'-Deoxyadenosine + L-Methionine + Acceptor (R09394, EC 4.1.99.22). Catalysed by GTP 3',8-cyclase: PFICI_07541.
(2) (8S)-3',8-Cyclo-7,8-dihydroguanosine 5'-triphosphate => Precursor Z. Reaction R11372. No gene is listed for this step.
(3) Precursor Z => Molybdopterin. Precursor Z + 2 Thiocarboxy-[sulfur-carrier protein] <=> Molybdopterin + 2 Sulfur-carrier protein (R09395, EC 2.8.1.12). Catalysed by molybdopterin synthase catalytic subunit: PFICI_09721.
(4) Molybdopterin => Adenylated molybdopterin. ATP + Molybdopterin <=> Diphosphate + Adenylated molybdopterin (R09726, EC 2.7.7.75). Catalysed by gephyrin: PFICI_05061.
(5) Adenylated molybdopterin => Molybdoenzyme molybdenum cofactor. Adenylated molybdopterin + Molybdate <=> Molybdoenzyme molybdenum cofactor + AMP + H2O (R09735, EC 2.10.1.1). Catalysed by gephyrin: PFICI_05061.

[Further reactions]
GTP => 2,5-Diamino-6-(5-phospho-D-ribosylamino)pyrimidin-4(3H)-one. GTP + 4 H2O <=> Formate + 2,5-Diamino-6-(5-phospho-D-ribosylamino)pyrimidin-4(3H)-one + 2 Orthophosphate (R00425, EC 3.5.4.25). Catalysed by GTP cyclohydrolase II: PFICI_06171.
Dihydrofolate <=> Folate. Dihydrofolate + NAD+ <=> Folate + NADH + H+ (R02235, EC 1.5.1.3). Catalysed by dihydrofolate reductase: PFICI_08133.
Folate => Tetrahydrofolate. Tetrahydrofolate + 2 NAD+ <=> Folate + 2 NADH + 2 H+ (R00937, EC 1.5.1.3). Catalysed by dihydrofolate reductase: PFICI_08133.
Tetrahydrofolate <=> THF-L-glutamate. ATP + Tetrahydrofolate + L-Glutamate <=> ADP + Orthophosphate + THF-L-glutamate (R00942, EC 6.3.2.17). Catalysed by folylpolyglutamate synthase: PFICI_06294, PFICI_06295.
Folate => Tetrahydrofolate. Tetrahydrofolate + 2 NADP+ <=> Folate + 2 NADPH + 2 H+ (R00940, EC 1.5.1.3). Catalysed by dihydrofolate reductase: PFICI_08133.
Dihydrofolate <=> Folate. Dihydrofolate + NADP+ <=> Folate + NADPH + H+ (R02236, EC 1.5.1.3). Catalysed by dihydrofolate reductase: PFICI_08133.
4a-Hydroxytetrahydrobiopterin => Dihydrobiopterin. 4a-Hydroxytetrahydrobiopterin <=> Dihydrobiopterin + H2O (R04734, EC 4.2.1.96). Catalysed by 4a-hydroxytetrahydrobiopterin dehydratase: PFICI_05719.
7,8-Dihydrobiopterin => Tetrahydrobiopterin. Tetrahydrobiopterin + NADP+ <=> 7,8-Dihydrobiopterin + NADPH + H+ (R11765, EC 1.5.1.3). Catalysed by dihydrofolate reductase: PFICI_08133.
Molybdoenzyme molybdenum cofactor => Thio-molybdenum cofactor. Molybdoenzyme molybdenum cofactor + L-Cysteine + Reduced acceptor + H+ <=> Thio-molybdenum cofactor + L-Alanine + H2O + Acceptor (R11583, EC 2.8.1.9). Catalysed by molybdenum cofactor sulfurtransferase: PFICI_01191, PFICI_01351.
Chorismate => 4-Amino-4-deoxychorismate. Chorismate + L-Glutamine <=> 4-Amino-4-deoxychorismate + L-Glutamate (R01716, EC 2.6.1.85). Catalysed by para-aminobenzoate synthetase: PFICI_08348.
4-Amino-4-deoxychorismate => 4-Aminobenzoate. 4-Amino-4-deoxychorismate <=> 4-Aminobenzoate + Pyruvate (R05553, EC 4.1.3.38). Catalysed by 4-amino-4-deoxychorismate lyase: PFICI_06113, PFICI_06884, PFICI_08188.
THF-polyglutamate <=> THF-polyglutamate. ATP + THF-polyglutamate(n) + L-Glutamate <=> ADP + Orthophosphate + THF-polyglutamate(n+1) (R04241, EC 6.3.2.17). Catalysed by folylpolyglutamate synthase: PFICI_06294, PFICI_06295.
